One subsystem of AGORA2 Bifidobacterium longum subsp longum NCIMB8809, a genome-scale metabolic model of Bifidobacterium longum subsp longum NCIMB8809, version 2.01: 9 reactions and 5 genes.

1. Cytosine Deaminase, EC 3.5.4.1
   cytosine + H2O + H+ → Ammonium + uracil  (cytosol)
   Genes: Bifidobacterium_longum_subsp_longum_NCIMB8809__.RAST.CDS.1409
   Rhea 20608; KEGG R00974; MetaNetX MNXR96927

2. DUTP Diphosphatase, EC 3.6.1.-, 3.6.1.23, 3.6.1.9
   dUTP + H2O → dUMP + H+ + Diphosphate  (cytosol)
   Genes: Bifidobacterium_longum_subsp_longum_NCIMB8809__.RAST.CDS.1104
   Rhea 10251; KEGG R02100; MetaNetX MNXR97822

3. 5-Nucleotidase (dUMP), EC 3.1.3.5, 3.1.3.89
   dUMP + H2O → Deoxyuridine + phosphate  (cytosol)
   Genes: Bifidobacterium_longum_subsp_longum_NCIMB8809__.RAST.CDS.1392 or Bifidobacterium_longum_subsp_longum_NCIMB8809__.RAST.CDS.1403
   Rhea 29358; KEGG R02102; MetaNetX MNXR102028

4. 5-Methylcytosine aminohydrolase, EC 3.5.4.1
   5-Methylcytosine + H2O + H+ → Ammonium + Thymine  (cytosol)
   Genes: Bifidobacterium_longum_subsp_longum_NCIMB8809__.RAST.CDS.1409
   MetaNetX MNXR83288

5. 5-Nucleotidase (dCMP), EC 3.1.3.5, 3.1.3.89
   dCMP + H2O → Deoxycytidine + phosphate  (cytosol)
   Genes: Bifidobacterium_longum_subsp_longum_NCIMB8809__.RAST.CDS.1392 or Bifidobacterium_longum_subsp_longum_NCIMB8809__.RAST.CDS.1403
   Rhea 29366; KEGG R01664; MetaNetX MNXR102033

6. 5-Nucleotidase (CMP), EC 3.1.3.5, 3.1.3.91
   CMP + H2O → Cytidine + phosphate  (cytosol)
   Genes: Bifidobacterium_longum_subsp_longum_NCIMB8809__.RAST.CDS.1403 or Bifidobacterium_longum_subsp_longum_NCIMB8809__.RAST.CDS.1392
   Rhea 29370; KEGG R00511; MetaNetX MNXR102034

7. 5-Nucleotidase (dTMP), EC 3.1.3.35, 3.1.3.5, 3.1.3.89
   dTMP + H2O → phosphate + Thymidine  (cytosol)
   Genes: Bifidobacterium_longum_subsp_longum_NCIMB8809__.RAST.CDS.1392 or Bifidobacterium_longum_subsp_longum_NCIMB8809__.RAST.CDS.1403
   Rhea 11083; KEGG R01569; MetaNetX MNXR102035

8. P1,P4-Bis(5-nucleosyl)-tetraphosphate nucleotidohydrolase, EC 3.6.1.17
   H2O + P1,P4-Bis(5-uridyl) tetraphosphate; UppppU ⇌ 2 H+ + UMP + UTP  (cytosol)
   Genes: Bifidobacterium_longum_subsp_longum_NCIMB8809__.RAST.CDS.789
   MetaNetX MNXR73713

9. 5-Nucleotidase (UMP), EC 3.1.3.5
   H2O + UMP → phosphate + Uridine  (cytosol)
   Genes: Bifidobacterium_longum_subsp_longum_NCIMB8809__.RAST.CDS.1392 or Bifidobacterium_longum_subsp_longum_NCIMB8809__.RAST.CDS.1403
   Rhea 29362; KEGG R00963; MetaNetX MNXR102032

Genes: Bifidobacterium_longum_subsp_longum_NCIMB8809__.RAST.CDS.1409, Bifidobacterium_longum_subsp_longum_NCIMB8809__.RAST.CDS.1104, Bifidobacterium_longum_subsp_longum_NCIMB8809__.RAST.CDS.1392, Bifidobacterium_longum_subsp_longum_NCIMB8809__.RAST.CDS.1403, Bifidobacterium_longum_subsp_longum_NCIMB8809__.RAST.CDS.789

Subsystem: Pyrimidine catabolism